# Biotin metabolism - Aquihabitans daechungensis
KEGG pathway adae00780
Organism: Aquihabitans daechungensis (Prokaryotes > Bacteria > Actinomycetota > Aquihabitans)
Genes are placed on KEGG's reference pathway by orthology. The organism may not use every step.
Only part of this genome's gene assignments is listed here.
Class: Metabolism > Metabolism of cofactors and vitamins

## Biotin biosynthesis, pimeloyl-ACP/CoA => biotin (module M00123, complete in this genome)
1) Pimeloyl-[acyl-carrier protein] => 8-Amino-7-oxononanoate. Reaction R10124.
2) New starting compound: Pimeloyl-CoA => 8-Amino-7-oxononanoate. Reaction R03210.
3) 8-Amino-7-oxononanoate => 7,8-Diaminononanoate. S-Adenosyl-L-methionine + 8-Amino-7-oxononanoate <=> S-Adenosyl-4-methylthio-2-oxobutanoate + 7,8-Diaminononanoate (R03231, EC 2.6.1.62). Catalysed by adenosylmethionine---8-amino-7-oxononanoate aminotransferase: bioA (ACE2AJ_06865).
4) 7,8-Diaminononanoate => Dethiobiotin. ATP + 7,8-Diaminononanoate + CO2 <=> ADP + Orthophosphate + Dethiobiotin (R03182, EC 6.3.3.3). Catalysed by dethiobiotin synthetase: bioD (ACE2AJ_06880).
5) Dethiobiotin => Biotin. Dethiobiotin + Sulfur donor + 2 S-Adenosyl-L-methionine + 2 e- + 2 H+ <=> Biotin + 2 L-Methionine + 2 5'-Deoxyadenosine (R01078, EC 2.8.1.6). Catalysed by biotin synthase: bioB (ACE2AJ_04760).

## Further reactions
* 8-Amino-7-(carboxyamino)nonanoate => Dethiobiotin. 8-Amino-7-(carboxyamino)nonanoate + ATP <=> Dethiobiotin + ADP + Orthophosphate (R12934, EC 6.3.3.3). Catalysed by dethiobiotin synthetase: bioD.

## Modules complete in this genome
* Biotin biosynthesis, pimeloyl-ACP/CoA => biotin (M00123)
